Organism: Lotus japonicus
Source: MapMan bin assignment (PLAZA 5.0)

Plasmodesmal protein (8):
Lj1g0001888 Lj1g0023406 Lj4g0021988 Lj5g0002147 Lj5g0018540 Lj5g0027639 Lj6g0016655 LjContig00141g0024748

MapMan bin: External stimuli response > virus > virus movement
Identifier: 26.11.1
Parent bin: External stimuli response > virus
Child terms with annotated genes: External stimuli response > virus > virus movement > plasmodesmal protein (PDLP) (8)
